One subsystem of AGORA2 Lachnospiraceae nov ERR1022341, a genome-scale metabolic model of Lachnospiraceae nov ERR1022341, version 2.01: 5 reactions and 13 genes.
Reactions are grouped by the subsystem they have in other AGORA2 strains.

- Galactitol 1-phosphate + Nicotinamide adenine dinucleotide <=> proton + Nicotinamide adenine dinucleotide - reduced + D-Tagatose 6-phosphate in the cytoplasm. Galactitol-1-phosphate dehydrogenase (EC 1.1.1.251), encoded by ERR1022341.contigs.RAST.CDS.2298. MetaNetX MNXR2713.
- Water + Lactose => D-Galactose + D-glucose in the cytoplasm. b-galactosidase (EC 3.2.1.23), encoded by ERR1022341.contigs.RAST.CDS.2903 or ERR1022341.contigs.RAST.CDS.2527 or ERR1022341.contigs.RAST.CDS.1067 or ERR1022341.contigs.RAST.CDS.2776 or ERR1022341.contigs.RAST.CDS.433 or ERR1022341.contigs.RAST.CDS.2408 or ERR1022341.contigs.RAST.CDS.1336 or ERR1022341.contigs.RAST.CDS.2902. MetaNetX MNXR93705.
- ATP + D-Galactose => ADP + D-galactopyranose 1-phosphate + proton in the cytoplasm. Galactokinase (EC 2.7.1.6), encoded by ERR1022341.contigs.RAST.CDS.166. MetaNetX MNXR32659.
- D-galactopyranose 1-phosphate + proton + UTP <=> Diphosphate + UDP-D-galactose(2-) in the cytoplasm. Galactose-1-Phosphate Uridylyltransferase (EC 2.7.7.10, 2.7.7.64), encoded by ERR1022341.contigs.RAST.CDS.165. Rhea 14212; KEGG R00502; MetaNetX MNXR100014.
- UDPglucose <=> UDP-D-galactose(2-) in the cytoplasm. UDPglucose 4-Epimerase (EC 5.1.3.2), encoded by ERR1022341.contigs.RAST.CDS.3096 or ERR1022341.contigs.RAST.CDS.3244. KEGG R00291; MetaNetX MNXR105057.

Genes: ERR1022341.contigs.RAST.CDS.166, ERR1022341.contigs.RAST.CDS.165, ERR1022341.contigs.RAST.CDS.2298, ERR1022341.contigs.RAST.CDS.2903, ERR1022341.contigs.RAST.CDS.2527, ERR1022341.contigs.RAST.CDS.1067, ERR1022341.contigs.RAST.CDS.2776, ERR1022341.contigs.RAST.CDS.433, ERR1022341.contigs.RAST.CDS.2408, ERR1022341.contigs.RAST.CDS.1336, ERR1022341.contigs.RAST.CDS.2902, ERR1022341.contigs.RAST.CDS.3096, ERR1022341.contigs.RAST.CDS.3244

Subsystem: Galactose metabolism